Vitamins and Cofactor Biosynthesis in Geminocystis herdmanii PCC 6308
Subsystem of EMBL GEMs Geminocystis herdmanii PCC 6308, a genome-scale metabolic model of Geminocystis herdmanii PCC 6308. It holds 3 reactions and 3 genes.
The model file names no subsystems; reactions are grouped by the subsystem or pathway that their identifiers have in BiGG, VMH, KEGG or MetaCyc, so a group may be only a fragment of its pathway.

1. 5,10-methylenetetrahydrofolate reductase (FADH2), EC 1.7.99.5
   FADH2 + H+ + 5,10-Methylenetetrahydrofolate → 5-Methyltetrahydrofolate + FAD  (cytosol)
   Genes: WP_017295900.1

2. Phosphopantothenate-cysteine ligase, EC 6.3.2.5
   D-4'-Phosphopantothenate + CTP + L-Cysteine → N-((R)-4-Phosphopantothenoyl)-L-cysteine + CDP + H+ + Phosphate  (cytosol)
   Genes: WP_017293708.1

3. Protoporphyrinogen oxidase (anaerobic, FAD)
   3 FAD + Protoporphyrinogen IX → 3 FADH2 + Protoporphyrin  (cytosol)
   Genes: WP_017296254.1